Organism: Arabidopsis thaliana
Source: MapMan bin assignment (PLAZA 5.0)

Genes assigned to this bin (1):
- TOM5 (mitochondrial import receptor subunit TOM5-like protein)

MapMan bin: Protein translocation > mitochondrion > outer mitochondrion membrane TOM translocation system > component Tom5
Identifier: 23.2.1.1
Parent bin: Protein translocation > mitochondrion > outer mitochondrion membrane TOM translocation system
